Beta-ketoadipate pathway in Corynebacterium yudongzhengii

Class: Aromatic compound metabolism. Proteins placed by automatic annotation (unreviewed entries).

Sub-pathway: 5-oxo-4,5-dihydro-2-furylacetate from catechol
Step 3 of 3: muconolactone Delta-isomerase (EC 5.3.3.4). Genes: DF222_01445 (A0A2U1T9F0)
  (S)-muconolactone = (4,5-dihydro-5-oxofuran-2-yl)-acetate [RHEA:12348]
